One subsystem of EMBL GEMs Thalassotalea agarivorans DSM 19706, a genome-scale metabolic model of Thalassotalea agarivorans DSM 19706: 58 reactions and 28 genes.
The model file names no subsystems; reactions are grouped by the subsystem or pathway that their identifiers have in BiGG, VMH, KEGG or MetaCyc, so a group may be only a fragment of its pathway.

1. Acyl-CoA dehydrogenase (butanoyl-CoA), EC 1.3.99.3
   Butanoyl-CoA + Flavin adenine dinucleotide oxidized <-> Crotonoyl-CoA + Flavin adenine dinucleotide reduced  (cytosol)
   Genes: WP_093327110.1 or WP_093330078.1 or WP_093330274.1 or WP_093332285.1

2. 3-hydroxyacyl-CoA dehydratase (3-hydroxybutanoyl-CoA), EC 4.2.1.55
   (S)-3-Hydroxybutanoyl-CoA <-> Crotonoyl-CoA + H2O  (cytosol)
   Genes: WP_093328201.1 or WP_093329820.1 or WP_093331565.1

3. Acyl-CoA dehydrogenase (hexanoyl-CoA), EC 1.3.99.3
   Flavin adenine dinucleotide oxidized + Hexanoyl-CoA (n-C6:0CoA) <-> Flavin adenine dinucleotide reduced + Trans-Hex-2-enoyl-CoA  (cytosol)
   Genes: WP_093327110.1 or WP_093330078.1 or WP_093330274.1 or WP_093332285.1

4. 3-hydroxyacyl-CoA dehydratase (3-hydroxyhexanoyl-CoA), EC 4.2.1.74
   (S)-3-Hydroxyhexanoyl-CoA <-> H2O + Trans-Hex-2-enoyl-CoA  (cytosol)
   Genes: WP_093328201.1 or WP_093329820.1 or WP_093331565.1 or WP_093332282.1

5. Acyl-CoA dehydrogenase (octanoyl-CoA), EC 1.3.99.3
   Flavin adenine dinucleotide oxidized + Octanoyl-CoA (n-C8:0CoA) <-> Flavin adenine dinucleotide reduced + Trans-Oct-2-enoyl-CoA  (cytosol)
   Genes: WP_093327110.1 or WP_093330078.1 or WP_093330274.1 or WP_093332285.1

6. 3-hydroxyacyl-CoA dehydratase (3-hydroxyoctanoyl-CoA), EC 4.2.1.74
   (S)-3-Hydroxyoctanoyl-CoA <-> H2O + Trans-Oct-2-enoyl-CoA  (cytosol)
   Genes: WP_093328201.1 or WP_093329820.1 or WP_093331565.1 or WP_093332282.1

7. Acyl-CoA dehydrogenase (dodecanoyl-CoA), EC 1.3.99.3
   Dodecanoyl-CoA (n-C12:0CoA) + Flavin adenine dinucleotide oxidized -> Trans-Dodec-2-enoyl-CoA + Flavin adenine dinucleotide reduced  (cytosol)
   Genes: WP_093327110.1 or WP_093330078.1 or WP_093330274.1 or WP_093332285.1

8. 3-hydroxyacyl-CoA dehydratase (3-hydroxydodecanoyl-CoA), EC 4.2.1.74
   (S)-3-Hydroxydodecanoyl-CoA <-> Trans-Dodec-2-enoyl-CoA + H2O  (cytosol)
   Genes: WP_093328201.1 or WP_093329820.1 or WP_093331565.1

9. Acyl-CoA dehydrogenase (tetradecanoyl-CoA), EC 1.3.99.3
   Flavin adenine dinucleotide oxidized + Tetradecanoyl-CoA (n-C14:0CoA) <-> Flavin adenine dinucleotide reduced + Trans-Tetradec-2-enoyl-CoA  (cytosol)
   Genes: WP_093327110.1 or WP_093330078.1 or WP_093330274.1 or WP_093332285.1

10. 3-cis-2-trans-enoyl-CoA isomerase, EC 5.3.3.8
   Tetradecenoyl-CoA (n-C14:1CoA) <-> Trans-Tetradec-2-enoyl-CoA  (cytosol)
   Genes: WP_093329820.1 or WP_093331565.1

11. 3-hydroxyacyl-CoA dehydratase (3-hydroxytetradecanoyl-CoA), EC 4.2.1.74
   (S)-3-Hydroxytetradecanoyl-CoA <-> H2O + Trans-Tetradec-2-enoyl-CoA  (cytosol)
   Genes: WP_093328201.1 or WP_093329820.1 or WP_093331565.1 or WP_093332282.1

12. Acyl-CoA dehydrogenase (octadecanoyl-CoA)
   Flavin adenine dinucleotide oxidized + Stearoyl-CoA (n-C18:0CoA) <-> Flavin adenine dinucleotide reduced + Trans-Octadec-2-enoyl-CoA  (cytosol)
   Genes: WP_093327110.1 or WP_093330078.1 or WP_093330274.1 or WP_093332285.1

13. 3-cis-2-trans-enoyl-CoA isomerase, EC 5.3.3.8
   Octadecenoyl-CoA (n-C18:1CoA) <-> Trans-Octadec-2-enoyl-CoA  (cytosol)
   Genes: WP_093329820.1 or WP_093331565.1

14. 3-hydroxyacyl-CoA dehydratase (3-hydroxyoctadecanoyl-CoA), EC 4.2.1.134
   (S)-3-Hydroxyoctadecanoyl-CoA <-> H2O + Trans-Octadec-2-enoyl-CoA  (cytosol)
   Genes: WP_093328201.1 or WP_093329820.1 or WP_093331565.1

15. 3-cis-2-trans-enoyl-CoA isomerase, EC 5.3.3.8
   Hexadecenoyl-CoA (n-C16:1CoA) <-> Trans-Hexadec-2-enoyl-CoA  (cytosol)
   Genes: WP_093329820.1 or WP_093331565.1

16. Acyl-CoA dehydrogenase (hexadecanoyl-CoA), EC 1.3.99.3
   Flavin adenine dinucleotide oxidized + Palmitoyl-CoA (n-C16:0CoA) <-> Flavin adenine dinucleotide reduced + Trans-Hexadec-2-enoyl-CoA  (cytosol)
   Genes: WP_093327110.1 or WP_093330078.1 or WP_093330274.1 or WP_093332285.1

17. 3-hydroxyacyl-CoA dehydratase (3-hydroxyhexadecanoyl-CoA), EC 4.2.1.74
   (S)-3-Hydroxyhexadecanoyl-CoA <-> H2O + Trans-Hexadec-2-enoyl-CoA  (cytosol)
   Genes: WP_093328201.1 or WP_093329820.1 or WP_093331565.1 or WP_093332282.1

18. Acetyl-CoA C-acetyltransferase, EC 2.3.1.9
   2 Acetyl-CoA <-> Acetoacetyl-CoA + Coenzyme A  (cytosol)
   Genes: WP_093328200.1 or WP_093331567.1

19. 3-hydroxyacyl-CoA dehydrogenase (acetoacetyl-CoA), EC 1.1.1.35
   Acetoacetyl-CoA + H+ + Nicotinamide adenine dinucleotide - reduced <-> (S)-3-Hydroxybutanoyl-CoA + Nicotinamide adenine dinucleotide  (cytosol)
   Genes: WP_093328201.1 or WP_093331565.1

20. 3-hydroxyacyl-CoA dehydrogenase (acetoacetyl-CoA), EC 1.1.1.35
   (S)-3-Hydroxybutanoyl-CoA + Nicotinamide adenine dinucleotide -> Acetoacetyl-CoA + H+ + Nicotinamide adenine dinucleotide - reduced  (cytosol)
   Genes: WP_093328201.1 or WP_093331565.1

21. 3-ketoacyl-CoA thiolase, EC 2.3.1.9
   Acetoacetyl-CoA + Coenzyme A -> 2 Acetyl-CoA  (cytosol)
   Genes: WP_093328200.1 or WP_093331567.1 or WP_093332300.1

22. Acetyl-CoA C-acyltransferase (butanoyl-CoA) (r), EC 2.3.1.9
   Acetyl-CoA + Butanoyl-CoA <-> 3-Oxohexanoyl-CoA + Coenzyme A  (cytosol)
   Genes: WP_093328200.1 or WP_093331567.1

23. 3-hydroxyacyl-CoA dehydrogenase (3-oxohexanoyl-CoA), EC 1.1.1.35
   3-Oxohexanoyl-CoA + H+ + Nicotinamide adenine dinucleotide - reduced <-> (S)-3-Hydroxyhexanoyl-CoA + Nicotinamide adenine dinucleotide  (cytosol)
   Genes: WP_093328201.1 or WP_093331565.1

24. 3-hydroxyacyl-CoA dehydrogenase (3-oxohexanoyl-CoA), EC 1.1.1.35
   (S)-3-Hydroxyhexanoyl-CoA + Nicotinamide adenine dinucleotide -> 3-Oxohexanoyl-CoA + H+ + Nicotinamide adenine dinucleotide - reduced  (cytosol)
   Genes: WP_093328201.1 or WP_093331565.1

25. Acetyl-CoA C-acyltransferase (hexanoyl-CoA) (r), EC 2.3.1.9
   Acetyl-CoA + Hexanoyl-CoA (n-C6:0CoA) <-> 3-Oxooctanoyl-CoA + Coenzyme A  (cytosol)
   Genes: WP_093328200.1 or WP_093331567.1

26. 3-hydroxyacyl-CoA dehydrogenase (3-oxooctanoyl-CoA), EC 1.1.1.35
   3-Oxooctanoyl-CoA + H+ + Nicotinamide adenine dinucleotide - reduced <-> (S)-3-Hydroxyoctanoyl-CoA + Nicotinamide adenine dinucleotide  (cytosol)
   Genes: WP_093328201.1 or WP_093331565.1

27. 3-hydroxyacyl-CoA dehydrogenase (3-oxooctanoyl-CoA), EC 1.1.1.35
   (S)-3-Hydroxyoctanoyl-CoA + Nicotinamide adenine dinucleotide -> 3-Oxooctanoyl-CoA + H+ + Nicotinamide adenine dinucleotide - reduced  (cytosol)
   Genes: WP_093328201.1 or WP_093331565.1

28. Acetyl-CoA C-acyltransferase (octanoyl-CoA) (r), EC 2.3.1.9
   Acetyl-CoA + Octanoyl-CoA (n-C8:0CoA) <-> 3-Oxodecanoyl-CoA + Coenzyme A  (cytosol)
   Genes: WP_093328200.1 or WP_093331567.1

29. 3-hydroxyacyl-CoA dehydrogenase (3-oxodecanoyl-CoA), EC 1.1.1.35
   3-Oxodecanoyl-CoA + H+ + Nicotinamide adenine dinucleotide - reduced <-> (S)-3-Hydroxydecanoyl-CoA + Nicotinamide adenine dinucleotide  (cytosol)
   Genes: WP_093328201.1 or WP_093331565.1

30. 3-hydroxyacyl-CoA dehydratase (3-hydroxydecanoyl-CoA), EC 4.2.1.74
   (S)-3-Hydroxydecanoyl-CoA <-> Trans-Dec-2-enoyl-CoA + H2O  (cytosol)
   Genes: WP_093328201.1 or WP_093329820.1 or WP_093331565.1 or WP_093332282.1

31. Acyl-CoA dehydrogenase (decanoyl-CoA), EC 1.3.99.3
   Decanoyl-CoA (n-C10:0CoA) + Flavin adenine dinucleotide oxidized <-> Trans-Dec-2-enoyl-CoA + Flavin adenine dinucleotide reduced  (cytosol)
   Genes: WP_093327110.1 or WP_093330078.1 or WP_093330274.1 or WP_093332285.1

32. 3-hydroxyacyl-CoA dehydrogenase (3-oxodecanoyl-CoA), EC 1.1.1.35
   (S)-3-Hydroxydecanoyl-CoA + Nicotinamide adenine dinucleotide -> 3-Oxodecanoyl-CoA + H+ + Nicotinamide adenine dinucleotide - reduced  (cytosol)
   Genes: WP_093328201.1 or WP_093331565.1

33. Acetyl-CoA C-acyltransferase (dodecanoyl-CoA) (r), EC 2.3.1.9
   Acetyl-CoA + Dodecanoyl-CoA (n-C12:0CoA) <-> 3-Oxotetradecanoyl-CoA + Coenzyme A  (cytosol)
   Genes: WP_093328200.1 or WP_093331567.1

34. 3-hydroxyacyl-CoA dehydrogenase (3-oxotetradecanoyl-CoA), EC 1.1.1.35
   3-Oxotetradecanoyl-CoA + H+ + Nicotinamide adenine dinucleotide - reduced <-> (S)-3-Hydroxytetradecanoyl-CoA + Nicotinamide adenine dinucleotide  (cytosol)
   Genes: WP_093328201.1 or WP_093331565.1

35. 3-hydroxyacyl-CoA dehydrogenase (3-oxotetradecanoyl-CoA), EC 1.1.1.35
   (S)-3-Hydroxytetradecanoyl-CoA + Nicotinamide adenine dinucleotide -> 3-Oxotetradecanoyl-CoA + H+ + Nicotinamide adenine dinucleotide - reduced  (cytosol)
   Genes: WP_093328201.1 or WP_093331565.1

36. Acetyl-CoA C-acyltransferase (tetradecanoyl-CoA) (r), EC 2.3.1.9
   Acetyl-CoA + Tetradecanoyl-CoA (n-C14:0CoA) <-> 3-Oxohexadecanoyl-CoA + Coenzyme A  (cytosol)
   Genes: WP_093328200.1 or WP_093331567.1

37. 3-hydroxyacyl-CoA dehydrogenase (3-oxohexadecanoyl-CoA), EC 1.1.1.35
   3-Oxohexadecanoyl-CoA + H+ + Nicotinamide adenine dinucleotide - reduced <-> (S)-3-Hydroxyhexadecanoyl-CoA + Nicotinamide adenine dinucleotide  (cytosol)
   Genes: WP_093328201.1 or WP_093331565.1

38. 3-hydroxyacyl-CoA dehydrogenase (3-oxohexadecanoyl-CoA), EC 1.1.1.35
   (S)-3-Hydroxyhexadecanoyl-CoA + Nicotinamide adenine dinucleotide -> 3-Oxohexadecanoyl-CoA + H+ + Nicotinamide adenine dinucleotide - reduced  (cytosol)
   Genes: WP_093328201.1 or WP_093331565.1

39. Acetyl-CoA acyltransferase (hexadecanoyl-CoA), (r)
   3-Oxooctadecanoyl-CoA + Coenzyme A <-> Acetyl-CoA + Palmitoyl-CoA (n-C16:0CoA)  (cytosol)
   Genes: WP_093328200.1 or WP_093331567.1

40. Acetyl-CoA carboxylase, EC 6.4.1.2
   Acetyl-CoA + ATP + Bicarbonate -> ADP + H+ + Malonyl-CoA + Phosphate  (cytosol)
   Genes: WP_093327445.1 and WP_093327534.1 and WP_093330894.1 and WP_093330896.1

41. Malonyl-CoA-ACP transacylase, EC 2.3.1.86
   Acyl carrier protein + Malonyl-CoA <-> Coenzyme A + Malonyl-[acyl-carrier protein]  (cytosol)
   Genes: WP_093329631.1 or (WP_093329631.1 and WP_093329635.1)

42. Fatty acid biosynthesis (n-C14:0)
   Acetoacetyl-ACP + 17 H+ + 5 Malonyl-[acyl-carrier protein] + 12 Nicotinamide adenine dinucleotide phosphate - reduced -> 5 Acyl carrier protein + 5 CO2 + 6 H2O + Myristoyl-ACP (n-C14:0ACP) + 12 Nicotinamide adenine dinucleotide phosphate  (cytosol)

43. Acetyl-CoA ACP transacylase, EC 2.3.1.86
   Acyl carrier protein + Acetyl-CoA <-> Acetyl-ACP + Coenzyme A  (cytosol)
   Genes: WP_093327437.1 or WP_093327917.1 or WP_093327921.1 or (WP_093327921.1 and WP_093329635.1)

44. Beta-ketoacyl-ACP synthase, EC 2.3.1.86
   Acetyl-ACP + H+ + Malonyl-[acyl-carrier protein] -> Acyl carrier protein + Acetoacetyl-ACP + CO2  (cytosol)
   Genes: WP_093327437.1 or WP_093327917.1 or WP_093329636.1

45. Phosphatidic acid synthase (Ecoli)
   Glycerol 3-phosphate + 0.14 Cis-hexadec-9-enoyl-[acyl-carrier protein] (n-C16:1) + 0.04 Myristoyl-ACP (n-C14:0ACP) + Cis-octadec-11-enoyl-[acyl-carrier protein] (n-C18:1) + 0.72 Palmitoyl-ACP (n-C16:0ACP) + 0.1 Cis-tetradec-7-enoyl-[acyl-carrier protein] (n-C14:1) -> 2 Acyl carrier protein + 0.02 Phosphatidate (E.coli)  (cytosol)
   Genes: WP_093327948.1 and WP_093328575.1

46. CDP-Diacylglycerol synthetase (Ecoli)
   CTP + H+ + 0.02 Phosphatidate (E.coli) <-> Diphosphate + 0.02 CDPdiacylglycerol (E coli)  (cytosol)
   Genes: WP_093327517.1

47. Phosphatidylglycerol synthase (Ecoli)
   Glycerol 3-phosphate + 0.02 CDPdiacylglycerol (E coli) <-> CMP + H+ + 0.02 Phosphatidylglycerophosphate (Ecoli)  (cytosol)
   Genes: WP_093329094.1

48. Phosphatidylglycerol phosphate phosphatase (Ecoli), EC 3.1.3.27
   H2O + 0.02 Phosphatidylglycerophosphate (Ecoli) -> Phosphate + 0.02 Phosphatidylglycerol (Ecoli)  (cytosol)
   Genes: WP_093326948.1

49. Phosphatidylserine syntase (Ecoli)
   L-Serine + 0.02 CDPdiacylglycerol (E coli) <-> CMP + H+ + 0.02 Phosphatidylserine (Ecoli)  (cytosol)

50. Phosphatidylserine decarboxylase (Ecoli), EC 4.1.1.65
   H+ + 0.02 Phosphatidylserine (Ecoli) -> CO2 + 0.02 Phosphatidylethanolamine (ecoli)  (cytosol)
   Genes: WP_093332021.1

51. Beta-ketoacyl-ACP synthase (2), EC 2.3.1.180
   Acetyl-CoA + H+ + Malonyl-[acyl-carrier protein] -> Acetoacetyl-ACP + CO2 + Coenzyme A  (cytosol)
   Genes: WP_093327921.1

52. 3-hydroxy-myristoyl-ACP synthesis
   Dodecanoyl-ACP (n-C12:0ACP) + 2 H+ + Malonyl-[acyl-carrier protein] + Nicotinamide adenine dinucleotide phosphate - reduced -> (R)-3-Hydroxytetradecanoyl-[acyl-carrier protein] + Acyl carrier protein + CO2 + Nicotinamide adenine dinucleotide phosphate  (cytosol)
   Genes: (WP_093327437.1 and WP_093329633.1) or (WP_093329633.1 and WP_093329636.1)

53. Malonyl-ACP decarboxylase, EC 4.1.1.87
   H+ + Malonyl-[acyl-carrier protein] -> Acetyl-ACP + CO2  (cytosol)
   Genes: WP_093327437.1

54. Acetyl-CoA C-acyltransferase (decanoyl-CoA) (r), EC 2.3.1.9
   3-Oxododecanoyl-CoA + Coenzyme A -> Acetyl-CoA + Decanoyl-CoA (n-C10:0CoA)  (cytosol)
   Genes: WP_093328200.1 or WP_093331567.1

55. 3-hydroxyacyl-CoA dehydrogenase (3-oxododecanoyl-CoA), EC 1.1.1.35
   3-Oxododecanoyl-CoA + H+ + Nicotinamide adenine dinucleotide - reduced <-> (S)-3-Hydroxydodecanoyl-CoA + Nicotinamide adenine dinucleotide  (cytosol)
   Genes: WP_093328201.1 or WP_093331565.1

56. 3-hydroxyacyl-CoA dehydrogenase (3-oxododecanoyl-CoA), EC 1.1.1.35
   (S)-3-Hydroxydodecanoyl-CoA + Nicotinamide adenine dinucleotide -> 3-Oxododecanoyl-CoA + H+ + Nicotinamide adenine dinucleotide - reduced  (cytosol)
   Genes: WP_093328201.1 or WP_093331565.1

57. 3-hydroxyacyl-CoA dehydrogenase (3-oxooctadecanoyl-CoA), peroxisomal, EC 1.1.1.35
   3-Oxooctadecanoyl-CoA + H+ + Nicotinamide adenine dinucleotide - reduced <-> (S)-3-Hydroxyoctadecanoyl-CoA + Nicotinamide adenine dinucleotide  (cytosol)
   Genes: WP_093328201.1 or WP_093331565.1

58. 3-hydroxyacyl-CoA dehydrogenase (3-oxooctadecanoyl-CoA), EC 1.1.1.35
   (S)-3-Hydroxyoctadecanoyl-CoA + Nicotinamide adenine dinucleotide -> 3-Oxooctadecanoyl-CoA + H+ + Nicotinamide adenine dinucleotide - reduced  (cytosol)
   Genes: WP_093328201.1 or WP_093331565.1

Subsystem: Membrane Lipid Metabolism